MapMan bin: Protein biosynthesis > organelle machinery > plastidial ribosome > plastidial ribosome-associated proteins > ribosome biogenesis GTPase (RgbA)
Species: Aegilops tauschii
Database: MapMan bin assignment (PLAZA 5.0)
Identifier: 17.7.2.3.7
Parent bin: Protein biosynthesis > organelle machinery > plastidial ribosome > plastidial ribosome-associated proteins

Genes assigned to this bin (1):
- AET1Gv20650100
